Organism: Salvia bowleyana
Source: MapMan bin assignment (PLAZA 5.0)

Component (1):
SalBow8G0641

GTPase component (1):
SalBow8G3273

MapMan bin: Protein biosynthesis > mRNA quality control > NGD No-Go Decay > DOM34-HBS1 aberrant mRNA detection complex
Identifier: 17.3.3.1
Parent bin: Protein biosynthesis > mRNA quality control > NGD No-Go Decay
Child terms with annotated genes: Protein biosynthesis > mRNA quality control > NGD No-Go Decay > DOM34-HBS1 aberrant mRNA detection complex > component DOM34/LML1 (1); Protein biosynthesis > mRNA quality control > NGD No-Go Decay > DOM34-HBS1 aberrant mRNA detection complex > GTPase component HBS1/SPL33/SKI7 (1)
